Spermidine biosynthesis in Amphritea atlantica

Class: Amine and polyamine biosynthesis. Proteins placed by automatic annotation (unreviewed entries).

Sub-pathway: spermidine from putrescine
Step 1 of 1: spermidine synthase (EC 2.5.1.16). Genes: speE (SAMN03080615_01270, A0A1H9FHU8)
  S-adenosyl 3-(methylsulfanyl)propylamine + putrescine = S-methyl-5'-thioadenosine + spermidine + H(+) [RHEA:12721]
